UMP biosynthesis via salvage pathway in Adlercreutzia mucosicola

Class: Pyrimidine metabolism. Proteins placed by automatic annotation (unreviewed entries).

Sub-pathway: UMP from uracil
Step 1 of 1: uracil phosphoribosyltransferase (EC 2.4.2.9). Genes: upp (GKZ27_06900, A0A6N8JQ67)
  UMP + diphosphate = 5-phospho-alpha-D-ribose 1-diphosphate + uracil [RHEA:13017]
